Organism: Oryza brachyantha
Source: MapMan bin assignment (PLAZA 5.0)

Genes assigned to this bin (1):
- LOC102707906 (ubiquitin carboxyl-terminal hydrolase 6)

MapMan bin: Protein homeostasis > ubiquitin-proteasome system > ubiquitin-fold protein deconjugation > ubiquitin deconjugation > UBP deubiquitinase activities > deubiquitinase (UBP6-7)
Identifier: 19.2.3.1.1.4
Parent bin: Protein homeostasis > ubiquitin-proteasome system > ubiquitin-fold protein deconjugation > ubiquitin deconjugation > UBP deubiquitinase activities
